Pathway: Glutathione metabolism - Corynebacterium jeddahense
KEGG pathway cjh00480
Organism: Corynebacterium jeddahense (Prokaryotes > Bacteria > Actinomycetota > Corynebacterium)
Derived from the reference map by orthology, which does not show that the pathway is active here.
Only part of this genome's gene assignments is listed here.
Class: Metabolism > Metabolism of other amino acids

## Reactions
- L-Glutamate => gamma-L-Glutamyl-L-cysteine. ATP + L-Glutamate + L-Cysteine <=> ADP + Orthophosphate + gamma-L-Glutamyl-L-cysteine (R00894, EC 6.3.2.2). Catalysed by glutamate---cysteine ligase / carboxylate-amine ligase: ybdK2 (CJEDD_10570).
- Cys-Gly => Glycine + L-Cysteine. Cys-Gly + H2O <=> L-Cysteine + Glycine (R00899, EC 3.4.11.1, 3.4.11.2). Catalysed by leucyl aminopeptidase: pepA (CJEDD_08435); aminopeptidase N: pepN2 (CJEDD_09545).
- R-S-Cysteinylglycine => S-Substituted L-cysteine + Glycine. R-S-Cysteinylglycine + H2O <=> S-Substituted L-cysteine + Glycine (R04951, EC 3.4.11.1, 3.4.11.2). Catalysed by leucyl aminopeptidase: pepA; aminopeptidase N: pepN2.
- NADP+ => NADPH. Isocitrate + NADP+ <=> 2-Oxoglutarate + CO2 + NADPH + H+ (R00267, EC 1.1.1.42). Catalysed by isocitrate dehydrogenase: icd2 (CJEDD_02585).
- NADP+ => NADPH. 6-Phospho-D-gluconate + NADP+ <=> D-Ribulose 5-phosphate + CO2 + NADPH + H+ (R01528, EC 1.1.1.44). Catalysed by 6-phosphogluconate dehydrogenase: gndA (CJEDD_06420).
- NADP+ => NADPH. beta-D-Glucose 6-phosphate + NADP+ <=> D-Glucono-1,5-lactone 6-phosphate + NADPH + H+ (R02736, EC 1.1.1.363, 1.1.1.49). Catalysed by glucose-6-phosphate 1-dehydrogenase: zwf (CJEDD_06825).
